One subsystem of phaeogem Pleurocladia lacustris, a genome-scale metabolic model of Pleurocladia lacustris: 4 reactions and 10 genes.

reaction | equation | compartment | EC | gene rule | PMID
Citrate oxaloacetate-lyase ((pro-3S)-CH2COO- -> acetyl-CoA) | acetyl-CoA + H2O + oxaloacetate => citrate + coenzyme A + H+ | cytosol | - | P_lacustris_contig372_9600_1 | -
(S)-Malate hydro-lyase | (S)-malate <=> fumarate + H2O | cytosol | - | (P_lacustris_contig723_13856_1) or (P_lacustris_contig132_2277_1) or (P_lacustris_contig96_15954_1) or (P_lacustris_contig1079_673_1) | -
succinate dehydrogenase (ubiquinone) | a menaquinol + fumarate <=> a menaquinone + succinate | cytosol | - | (P_lacustris_contig885_15327_1) or (P_lacustris_contig98_16116_1) or (P_lacustris_contig670_13314_1) or (P_lacustris_contig17_4415_1) | -
IDH (ambiguous) | D-threo-isocitrate + NADP+ <=> 2-oxoglutarate + CO2 + NADPH | cytosol | - | P_lacustris_contig1162_1248_1 | -

Genes: P_lacustris_contig372_9600_1, P_lacustris_contig723_13856_1, P_lacustris_contig132_2277_1, P_lacustris_contig96_15954_1, P_lacustris_contig1079_673_1, P_lacustris_contig1162_1248_1, P_lacustris_contig885_15327_1, P_lacustris_contig98_16116_1, P_lacustris_contig670_13314_1, P_lacustris_contig17_4415_1

Subsystem: TCA cycle VI (Helicobacter)